Organism: Nordella HKS 07, genome GCF_011046735.1 (Alphaproteobacteria); 8 of 12 orthologous groups of one pathway present.

- ribA, GTP cyclohydrolase II (COG0807; EC 3.5.4.25): G5V57_RS18950 (WP_165169119.1, 436 aa)
- ArfB, 2-amino-5-formylamino-6-ribosylaminopyrimidin-4-one 5'-monophosphate deformylase (COG1402; EC 3.5.1.102): G5V57_RS10640 (WP_165167473.1, 261 aa), G5V57_RS15855 (WP_165168557.1, 261 aa)
- RibD1, Diaminohydroxyphosphoribosylaminopyrimidine deaminase (COG0117; EC 3.5.4.26): G5V57_RS26060 (WP_165170848.1, 365 aa)
- RibD2, 5-amino-6-(5-phosphoribosylamino)uracil reductase (COG1985; EC 1.1.1.193): G5V57_RS26060 (WP_165170848.1, 365 aa)
- RibB, 3,4-dihydroxy-2-butanone 4-phosphate synthase (COG0108; EC 4.1.99.12): G5V57_RS18950 (WP_165169119.1, 436 aa)
- RibE, 6,7-dimethyl-8-ribityllumazine synthase (COG0054; EC 2.5.1.78): G5V57_RS26070 (WP_246737369.1, 158 aa)
- RibC, Riboflavin synthase (COG0307; EC 2.5.1.9): G5V57_RS26065 (WP_165170850.1, 201 aa)
- RibF1, FAD synthase (COG0196; EC 2.7.7.2): G5V57_RS16310 (WP_165168656.1, 335 aa)
Not found in this genome: gch3 (COG2429), RibCA (COG1731), RifK (COG1339), RibL (COG0615)

Pathway or system: Riboflavin/FAD biosynthesis.
